One subsystem of EMBL GEMs Streptomyces pluripotens MUSC 135, a genome-scale metabolic model of Streptomyces pluripotens MUSC 135: 3 reactions and 5 genes.
The model file names no subsystems; reactions are grouped by the subsystem or pathway that their identifiers have in BiGG, VMH, KEGG or MetaCyc, so a group may be only a fragment of its pathway.

1. HPA permease
   H+ [periplasm] + 3 Hydroxyphenylacetic acid [periplasm] → H+ [cytosol] + 3 Hydroxyphenylacetic acid [cytosol]
   Genes: WP_043433439.1

2. HPA monooxygenase, EC 1.14.14.9
   H+ + Nicotinamide adenine dinucleotide - reduced + O2 + 3 Hydroxyphenylacetic acid → H2O + Nicotinamide adenine dinucleotide + 3-4-Dihydroxyphenylacetate  (cytosol)
   Genes: WP_039652232.1 and WP_052270363.1

3. Phenylacetic acid transport via outer membrane porin
   Phenylacetic acid [extracellular space] ⇌ Phenylacetic acid [periplasm]
   Genes: WP_039649355.1 or WP_039649622.1

Genes: WP_043433439.1, WP_039652232.1, WP_052270363.1, WP_039649355.1, WP_039649622.1

Subsystem: Aromatic Acid Breakdown